EMBL GEMs Leucobacter musarum subsp musarum CBX152: Amino acids and related molecules
Organism: Leucobacter musarum subsp musarum CBX152
7 reactions and 5 genes.
The model file names no subsystems; reactions are grouped by the subsystem or pathway that their identifiers have in BiGG, VMH, KEGG or MetaCyc, so a group may be only a fragment of its pathway.

1. Dihydroxy acid dehydratase  2 3 dihydroxy 3 methylpentanoate (DHAD3)
   (R)-2,3-Dihydroxy-3-methylpentanoate → H2O + R 2 Oxo 3 methylpentanoate  (cytosol)
   Genes: WP_053351659.1

2. Isoleucine dehydrogenase (ILEDHr), EC 1.4.1.20, 1.4.1.9
   H2O + L-Isoleucine + Nicotinamide adenine dinucleotide ⇌ H+ + Nicotinamide adenine dinucleotide - reduced + Ammonium + R 2 Oxo 3 methylpentanoate  (cytosol)

3. Imidazolonepropionase (IZPN_1), EC 3.5.2, 3.5.2.7
   H2O + 4-Imidazolone-5-propanoate → N-Formimidoyl-L-glutamate  (cytosol)
   Genes: WP_053351872.1

4. Formimidoylglutamase (FGLU_1), EC 3.5.3.8
   H2O + N-Formimidoyl-L-glutamate → L-Glutamate + Formamide  (cytosol)
   Genes: WP_053353518.1

5. Tryptophanase  L cysteine (TRPAS1), EC 4.4.1.1, 4.4.1.28, 4.4.1.8
   L-Cysteine + H2O → H+ + Hydrogen sulfide + Ammonium + Pyruvate  (cytosol)
   Genes: WP_053351594.1

6. L methionine S oxide reductase  trdrd (METSR_S1), EC 1.8.4.13, 1.8.4.14
   Reduced thioredoxin + L Methionine S oxide → H2O + L-Methionine + Oxidized thioredoxin  (cytosol)
   Genes: WP_053352920.1

7. L methionine S oxide reductase  H2O2 (METSR_S2)
   Hydrogen peroxide + L-Methionine → H2O + L Methionine S oxide  (cytosol)
   Genes: WP_053352920.1

Genes: WP_053351659.1, WP_053353518.1, WP_053351872.1, WP_053352920.1, WP_053351594.1